Glyoxylate cycle in Streptomyces glaucescens

Class: Carbohydrate metabolism. Proteins placed by automatic annotation (unreviewed entries).

Sub-pathway: (S)-malate from isocitrate
Step 2 of 2: malate synthase (EC 2.3.3.9). Genes: SGLAU_26810 (A0A089XJD6)
  glyoxylate + acetyl-CoA + H2O = (S)-malate + CoA + H(+) [RHEA:18181]
